Organism: Ornithinimicrobium humiphilum. Proteins placed by automatic annotation (unreviewed entries).

Sub-pathway: L-seryl-tRNA(Sec) from L-serine and tRNA(Sec)
Step 1 of 1: serine--tRNA ligase (EC 6.1.1.11). Genes: serS (FB476_0217, A0A543KK02)
  tRNA(Sec) + L-serine + ATP = L-seryl-tRNA(Sec) + AMP + diphosphate + H(+) [RHEA:42580]
  tRNA(Ser) + L-serine + ATP = L-seryl-tRNA(Ser) + AMP + diphosphate + H(+) [RHEA:12292]

Sub-pathway: selenocysteinyl-tRNA(Sec) from L-seryl-tRNA(Sec) (bacterial route)
Step 1 of 1: L-seryl-tRNA(Sec) selenium transferase (EC 2.9.1.1). Genes: selA (FB476_3136, A0A543K6N8)
  L-seryl-tRNA(Sec) + selenophosphate + H(+) = L-selenocysteinyl-tRNA(Sec) + phosphate [RHEA:22728]

Pathway: selenocysteinyl-tRNA(Sec) biosynthesis (aminoacyl-trna biosynthesis) in Ornithinimicrobium humiphilum.
